Glyoxylate and dicarboxylate metabolism in Izhakiella capsodis

Class: Carbohydrate metabolism. Proteins placed by automatic annotation (unreviewed entries).

Member: 2-dehydro-3-deoxy-phosphogluconate aldolase (EC 4.1.2.14). Genes: SAMN05216516_108100 (A0A1I4ZC80)
  2-dehydro-3-deoxy-6-phospho-D-gluconate = D-glyceraldehyde 3-phosphate + pyruvate [RHEA:17089]
